Entner-Doudoroff pathway in Parascardovia denticolens DSM 10105 JCM 12538

Genome GCF_001042675.1 (Actinomycetota); 1 of 1 orthologous groups present.

- Eda, 2-keto-3-deoxy-6-phosphogluconate aldolase (COG0800; EC 4.1.2.14): PSDT_RS05145 (WP_006289003.1, 217 aa)
